One subsystem of Gut microbiome atlas model msp_1266, a genome-scale metabolic model of [Acidiphilium] sp. CAG:727 (metagenomic species pangenome msp_1266): 17 reactions.
The model file names no subsystems; reactions are grouped by the subsystem or pathway that their identifiers have in BiGG, VMH, KEGG or MetaCyc, so a group may be only a fragment of its pathway.

- H2O + Chitobiose → 2 N-Acetyl-D-glucosamine in the cytosol. Hexosaminidase (EC 3.2.1.52), no gene assigned.
- ATP + N-Acetyl-D-glucosamine → ADP + N-Acetyl-D-glucosamine 6-phosphate in the cytosol. ATP:N-acetyl-D-glucosamine 6-phosphotransferase (EC 2.7.1.59), no gene assigned.
- H2O + N-Acetyl-D-glucosamine 6-phosphate → Acetate + D-Glucosamine phosphate in the cytosol. N-Acetyl-D-glucosamine-6-phosphate amidohydrolase (EC 3.5.1.25), no gene assigned.
- H2O + D-Glucosamine phosphate ⇌ NH3 + D-fructose-6-phosphate in the cytosol. D-Glucosamine-6-phosphate ketol-isomerase(deaminating) (EC 3.5.99.6), no gene assigned.
- D-Glucosamine1-phosphate ⇌ D-Glucosamine phosphate in the cytosol. D-Glucosamine 1-phosphate 1,6-phosphomutase (EC 5.4.2.10, 5.4.2.2), no gene assigned.
- CTP + Neu5Ac → PPi + CMP-N-acetylneuraminate in the cytosol. CTP:N-acylneuraminate cytidylyltransferase (EC 2.7.7.43), no gene assigned.
- CTP + NeuNGc → PPi + CMP-NeuNGc in the cytosol. CTP:N-acylneuraminate cytidylyltransferase (EC 2.7.7.43), no gene assigned.
- Acetyl-CoA + D-Glucosamine1-phosphate → CoA + H+ + N-Acetyl-D-glucosamine1-phosphate in the cytosol. Acetyl-CoA:D-glucosamine-1-phosphate N-acetyltransferase (EC 2.3.1.157, 2.3.1.4), no gene assigned.
- UTP + N-Acetyl-D-glucosamine1-phosphate ⇌ PPi + UDP-N-acetylglucosamine in the cytosol. UTP:N-acetyl-alpha-D-glucosamine-1-phosphate uridylyltransferase (EC 2.7.7.23), no gene assigned.
- UDP-N-acetylglucosamine ⇌ UDP-N-acetyl-D-galactosamine in the cytosol. UDP-N-acetyl-D-glucosamine 4-epimerase (EC 5.1.3.7), no gene assigned.
- UDP-N-acetylglucosamine ⇌ UDP-N-acetyl-D-mannosamine in the cytosol. UDP-N-acetyl-D-glucosamine 2-epimerase (EC 5.1.3.14), no gene assigned.
- H2O + UDP-N-acetyl-D-mannosamine → UDP + N-Acetyl-D-mannosamine in the cytosol. rxn01953 (EC 3.1.4.-, 5.1.3.14), no gene assigned.
- UDP-N-acetylglucosamine + Phosphoenolpyruvate ⇌ Phosphate + H+ + UDP-N-acetylglucosamine enolpyruvate in the cytosol. Phosphoenolpyruvate:UDP-N-acetyl-D-glucosamine (EC 2.5.1.7), no gene assigned.
- NADH + H+ + UDP-N-acetylglucosamine enolpyruvate → NAD + UDP-MurNAc in the cytosol. UDP-N-acetylmuramate:NADP+ oxidoreductase (EC 1.1.1.158), no gene assigned.
- NADPH + H+ + UDP-N-acetylglucosamine enolpyruvate → NADP + UDP-MurNAc in the cytosol. UDP-N-acetylmuramate:NADP+ oxidoreductase (EC 1.1.1.158), no gene assigned.
- 2-Oxoglutarate + UDP-L-Ara4N → L-Glutamate + UDP-L-Ara4O in the cytosol. rxn07474 (EC 2.6.1.-), no gene assigned.
- H2O + MurNAc 6-phosphate → D-Lactate + N-Acetyl-D-glucosamine 6-phosphate in the cytosol. N-acetylmuramate 6-phosphate hydrolase (EC 4.2.1.126), no gene assigned.

Subsystem: Amino sugar and nucleotide sugar metabolism